# Prion disease - Muntiacus reevesi (Reeves' muntjac)
KEGG pathway mree05020
Organism: Muntiacus reevesi (Reeves' muntjac) (Eukaryotes > Animals > Mammals > Artiodactyla)
The steps and any description are KEGG's general ones. This genome's genes are matched to them by orthology.
Class: Human Diseases > Neurodegenerative disease

Interactions and regulation (reference wiring, genes placed by orthology)
Key: -> activation, -| inhibition, => induced expression, =| repressed expression, --- binding, -+- dissociation, ..> indirect effect, -/- lost interaction, ... state change.
PRNP ... PRNP
PRNP --- NCAM2/NCAM1; LAMC1
PRNP -> STIP1; FYN
PRNP -> SOD1 (indirect effect)
PRNP -| BAX (indirect effect)
STIP1 -> 3',5'-Cyclic AMP
3',5'-Cyclic AMP -> PRKACB/PRKACA
PRNP --- HSPA5
Calcium cation -> PPP3CA group (PPP3CA, PPP3CB, PPP3CC, PPP3R1, PPP3R2)
PPP3CA group -> BAD (dephosphorylation)
PRNP -| HSPA5
PRNP -> RYR1/RYR2/RYR3; ITPR1/ITPR2/ITPR3 (indirect effect)
HSPA5 -| EIF2AK3
EIF2AK3 -> EIF2S1
EIF2S1 -> ATF4
ATF4 => DDIT3
PRNP -| CACNA1B group (CACNA1B, CACNA1C, CACNA1D, CACNA1F, CACNA1S)
PRNP -| the complex of PSMA6 group (PSMA6, PSMA2, PSMA4, PSMA7, PSMA8, PSMA5, PSMA1, PSMA3, PSMB6, PSMB7, PSMB3, PSMB2, PSMB5, PSMB1, PSMB4) + PSMC2 group (PSMC2, PSMC1, PSMC4, PSMC6, PSMC3, PSMC5, PSMD2, PSMD1, PSMD3, PSMD9, PSMD12, PSMD11, PSMD6, PSMD7, PSMD13, PSMD4, PSMD14, PSMD8, ADRM1, SEM1)
APAF1 -> CASP9
CASP9 -> CASP3
PRNP ... PRNP
PRNP ... PRNP
PRNP -> NOTCH1 (indirect effect)
PRNP -> CAV1/CAV2/CAV3
CAV1/CAV2/CAV3 -> FYN
FYN -> PIK3CD group (PIK3CD, PIK3CB, PIK3CA, PIK3R1, PIK3R3, PIK3R2)
PIK3CD group -> PRKCD
PRKCD -> the complex of CYBB + CYBA + NCF1 + NCF2 + RAC1/RAC2 + NCF4
the complex of CYBB + CYBA + NCF1 + NCF2 + RAC1/RAC2 + NCF4 -> MAPK1/MAPK3
the complex of CYBB + CYBA + NCF1 + NCF2 + RAC1/RAC2 + NCF4 -> Hydrogen peroxide/Superoxide
MAPK1/MAPK3 -> CREB1 group (CREB1, ATF2, ATF4, CREB3, CREB3L4, CREB3L3, CREB3L2, CREB3L1, CREB5, ATF6B)
CREB1 group => EGR1
EGR1 => CCL5
PRNP -> GSK3B; CSNK2A1/CSNK2A2/CSNK2B
CSNK2A1/CSNK2A2/CSNK2B -| KIF5B group (KIF5B, KIF5C, KIF5A, KLC1, KLC4, KLC3, KLC2) (phosphorylation)
GSK3B -| KIF5B group (phosphorylation)

Genes
SDHA (136146646): succinate dehydrogenase (ubiquinone) flavoprotein subunit [K00234; EC 1.3.5.1]
SDHB (136164637): succinate dehydrogenase (ubiquinone) iron-sulfur subunit [K00235; EC 1.3.5.1]
SDHC (136176570): succinate dehydrogenase (ubiquinone) cytochrome b560 subunit [K00236]
SDHD (136174568): succinate dehydrogenase (ubiquinone) membrane anchor subunit [K00237]
UQCRFS1 (136160821): ubiquinol-cytochrome c reductase iron-sulfur subunit [K00411; EC 7.1.1.8]
CYTB (805182): ubiquinol-cytochrome c reductase cytochrome b subunit [K00412]
CYC1 (136144843): ubiquinol-cytochrome c reductase cytochrome c1 subunit [K00413]
UQCRC1 (136166858): ubiquinol-cytochrome c reductase core subunit 1 [K00414]
UQCRC2 (136160592): ubiquinol-cytochrome c reductase core subunit 2 [K00415]
UQCRH (136152488): ubiquinol-cytochrome c reductase subunit 6 [K00416]
136170731: cytochrome b-c1 complex subunit 7 [K00417]
UQCRQ (136156105): ubiquinol-cytochrome c reductase subunit 8 [K00418]
UQCR10 (136145734): ubiquinol-cytochrome c reductase subunit 9 [K00419]
UQCR11 (136156090): ubiquinol-cytochrome c reductase subunit 10 [K00420]
PIK3CD (136168397): phosphatidylinositol-4,5-bisphosphate 3-kinase catalytic subunit alpha/beta/delta [K00922; EC 2.7.1.153]
PIK3CB (136173277): phosphatidylinositol-4,5-bisphosphate 3-kinase catalytic subunit alpha/beta/delta [K00922; EC 2.7.1.153]
PIK3CA (136173768): phosphatidylinositol-4,5-bisphosphate 3-kinase catalytic subunit alpha/beta/delta [K00922; EC 2.7.1.153]
APAF1 (136169534): apoptotic protease-activating factor [K02084]
ATP8 (805174): F-type H+-transporting ATPase subunit 8 [K02125]
ATP6 (805175): F-type H+-transporting ATPase subunit a [K02126]
ATP5PB (136147623): F-type H+-transporting ATPase subunit b [K02127]
ATP5MC1 (136149980): F-type H+-transporting ATPase subunit c [K02128]
ATP5MC3 (136165396): F-type H+-transporting ATPase subunit c [K02128]
ATP5MC2 (136167081): F-type H+-transporting ATPase subunit c [K02128]
ATP5PF (136152264): F-type H+-transporting ATPase subunit 6 [K02131]
ATP5F1A (136166443): F-type H+-transporting ATPase subunit alpha [K02132]
ATP5F1B (136167319): F-type H+-transporting ATPase subunit beta [K02133; EC 7.1.2.2]
ATP5F1D (136156077): F-type H+-transporting ATPase subunit delta [K02134]
ATP5F1E (136159452): F-type H+-transporting ATPase subunit epsilon [K02135]
ATP5F1C (136159131): F-type H+-transporting ATPase subunit gamma [K02136]
ATP5PO (136152423): F-type H+-transporting ATPase subunit O [K02137]
ATP5PD (136149803): F-type H+-transporting ATPase subunit d [K02138]
BAD (136169687): Bcl-2-antagonist of cell death [K02158]
BAX (136158867): apoptosis regulator BAX [K02159]
CASP3 (136176683): caspase 3 [K02187; EC 3.4.22.56]
COX1 (805183): cytochrome c oxidase subunit 1 [K02256; EC 7.1.1.9]
COX3 (805176): cytochrome c oxidase subunit 3 [K02262]
COX4I2 (136159494): cytochrome c oxidase subunit 4 [K02263]
COX4I1 (136160898): cytochrome c oxidase subunit 4 [K02263]
COX5A (136147228): cytochrome c oxidase subunit 5a [K02264]
136149579: cytochrome c oxidase subunit 5b [K02265]
COX5B (136164587): cytochrome c oxidase subunit 5b [K02265]
COX6A1 (136146129): cytochrome c oxidase subunit 6a [K02266]
136149523: cytochrome c oxidase subunit 6a [K02266]
COX6A2 (136160707): cytochrome c oxidase subunit 6a [K02266]
COX6B1 (136161278): cytochrome c oxidase subunit 6b [K02267]
COX6B2 (136161746): cytochrome c oxidase subunit 6b [K02267]
COX6C (136144996): cytochrome c oxidase subunit 6c [K02268]
COX7A2 (136150682): cytochrome c oxidase subunit 7a [K02270]
COX7A1 (136161265): cytochrome c oxidase subunit 7a [K02270]
COX7A2L (136164438): cytochrome c oxidase subunit 7a [K02270]
COX7B2 (136148074): cytochrome c oxidase subunit 7b [K02271]
COX7B (136154113): cytochrome c oxidase subunit 7b [K02271]
136162852: cytochrome c oxidase subunit 7c [K02272]
COX7C (136168907): cytochrome c oxidase subunit 7c [K02272]
COX8A (136168828): cytochrome c oxidase subunit 8 [K02273]
NOTCH1 (136163621): Notch 1 [K02599]
PIK3R1 (136146704): phosphoinositide-3-kinase regulatory subunit alpha/beta/delta [K02649]
PIK3R3 (136152603): phosphoinositide-3-kinase regulatory subunit alpha/beta/delta [K02649]
PIK3R2 (136155561): phosphoinositide-3-kinase regulatory subunit alpha/beta/delta [K02649]
PSMA1 (136174477): (RefSeq) proteasome subunit alpha type-1 [K02725; EC 3.4.25.1]
PSMA2 (136170814): 20S proteasome subunit alpha 2 [K02726; EC 3.4.25.1]
PSMA3 (136172246): 20S proteasome subunit alpha 7 [K02727; EC 3.4.25.1]
PSMA4 (136147527): 20S proteasome subunit alpha 3 [K02728; EC 3.4.25.1]
PSMA5 (136148039): 20S proteasome subunit alpha 5 [K02729; EC 3.4.25.1]
PSMA6 (136147248): 20S proteasome subunit alpha 1 [K02730; EC 3.4.25.1]
PSMA7 (136159443): 20S proteasome subunit alpha 4 [K02731; EC 3.4.25.1]
PSMA8 (136167640): 20S proteasome subunit alpha 4 [K02731; EC 3.4.25.1]
PSMB1 (136165058): 20S proteasome subunit beta 6 [K02732; EC 3.4.25.1]
PSMB2 (136154325): 20S proteasome subunit beta 4 [K02734; EC 3.4.25.1]
PSMB3 (136149988): 20S proteasome subunit beta 3 [K02735; EC 3.4.25.1]
PSMB4 (136162073): 20S proteasome subunit beta 7 [K02736; EC 3.4.25.1]
PSMB5 (136171564): 20S proteasome subunit beta 5 [K02737; EC 3.4.25.1]
PSMB6 (136149891): 20S proteasome subunit beta 1 [K02738; EC 3.4.25.1]
PSMB7 (136163792): 20S proteasome subunit beta 2 [K02739; EC 3.4.25.1]
PSMD2 (136173342): 26S proteasome regulatory subunit N1 [K03028]
PSMD4 (136145777): 26S proteasome regulatory subunit N10 [K03029]
PSMD14 (136165336): 26S proteasome regulatory subunit N11 [K03030]
PSMD8 (136161298): 26S proteasome regulatory subunit N12 [K03031]
PSMD1 (136164842): 26S proteasome regulatory subunit N2 [K03032]
PSMD3 (136149375): 26S proteasome regulatory subunit N3 [K03033]
PSMD12 (136148985): 26S proteasome regulatory subunit N5 [K03035]
PSMD11 (136149448): 26S proteasome regulatory subunit N6 [K03036]
PSMD6 (136166706): 26S proteasome regulatory subunit N7 [K03037]
PSMD7 (136161132): 26S proteasome regulatory subunit N8 [K03038]
PSMD13 (136169900): 26S proteasome regulatory subunit N9 [K03039]
PSMC2 (136170635): 26S proteasome regulatory subunit T1 [K03061]
PSMC1 (136171514): 26S proteasome regulatory subunit T2 [K03062]
PSMC4 (136161332): 26S proteasome regulatory subunit T3 [K03063]
PSMC6 (136171557): 26S proteasome regulatory subunit T4 [K03064]
PSMC3 (136174951): 26S proteasome regulatory subunit T5 [K03065]
PSMC5 (136149229): 26S proteasome regulatory subunit T6 [K03066]
GSK3B (136173713): glycogen synthase kinase 3 beta [K03083; EC 2.7.11.26]
CSNK2A1 (136159484): casein kinase II subunit alpha [K03097; EC 2.7.11.1]
CSNK2A2 (136161025): casein kinase II subunit alpha [K03097; EC 2.7.11.1]
CSNK2B (136151693): casein kinase II subunit beta [K03115]
TNF (136151437): tumor necrosis factor superfamily, member 2 [K03156]
EIF2S1 (136171472): translation initiation factor 2 subunit 1 [K03237]
136151323: heat shock 70 kDa protein 1B-like [K03283]
136151381: heat shock 70 kDa protein 1B [K03283]
HSPA1L (136151939): (RefSeq) heat shock 70 kDa protein 1-like [K03283]
HSPA8 (136176008): (RefSeq) heat shock cognate 71 kDa protein isoform X1 [K03283]
HSPA6 (136176507): (RefSeq) heat shock 70 kDa protein 6 [K03283]
ND1 (805171): NADH-ubiquinone oxidoreductase chain 1 [K03878; EC 7.1.1.2]
ND3 (805177): NADH-ubiquinone oxidoreductase chain 3 [K03880; EC 7.1.1.2]
ND4 (805179): NADH-ubiquinone oxidoreductase chain 4 [K03881; EC 7.1.1.2]
ND4L (805178): NADH-ubiquinone oxidoreductase chain 4L [K03882; EC 7.1.1.2]
ND5 (805180): NADH-ubiquinone oxidoreductase chain 5 [K03883; EC 7.1.1.2]
ND6 (805181): NADH-ubiquinone oxidoreductase chain 6 [K03884; EC 7.1.1.2]
NDUFS1 (136164969): NADH dehydrogenase (ubiquinone) Fe-S protein 1 [K03934; EC 7.1.1.2]
NDUFS2 (136176589): NADH dehydrogenase (ubiquinone) Fe-S protein 2 [K03935; EC 7.1.1.2]
NDUFS3 (136176049): NADH dehydrogenase (ubiquinone) Fe-S protein 3 [K03936; EC 7.1.1.2]
NDUFS4 (136146377): NADH dehydrogenase (ubiquinone) Fe-S protein 4 [K03937]
NDUFS5 (136153846): NADH dehydrogenase (ubiquinone) Fe-S protein 5 [K03938]
NDUFS6 (136146561): NADH dehydrogenase (ubiquinone) Fe-S protein 6 [K03939]
NDUFS7 (136156081): NADH dehydrogenase (ubiquinone) Fe-S protein 7 [K03940; EC 7.1.1.2]
NDUFS8 (136169808): NADH dehydrogenase (ubiquinone) Fe-S protein 8 [K03941; EC 7.1.1.2]
NDUFV1 (136169803): NADH dehydrogenase (ubiquinone) flavoprotein 1 [K03942; EC 7.1.1.2]
NDUFV2 (136166405): NADH dehydrogenase (ubiquinone) flavoprotein 2 [K03943; EC 7.1.1.2]
NDUFV3 (136173219): NADH dehydrogenase (ubiquinone) flavoprotein 3 [K03944]
NDUFA1 (136153672): NADH dehydrogenase (ubiquinone) 1 alpha subcomplex subunit 1 [K03945]
136167645: NADH dehydrogenase (ubiquinone) 1 alpha subcomplex subunit 1 [K03945]
NDUFA2 (136156193): NADH dehydrogenase (ubiquinone) 1 alpha subcomplex subunit 2 [K03946]
NDUFA3 (136161775): NADH dehydrogenase (ubiquinone) 1 alpha subcomplex subunit 3 [K03947]
COXFA4L2 (136167300): NADH dehydrogenase (ubiquinone) 1 alpha subcomplex subunit 4 [K03948]
COXFA4 (136170873): NADH dehydrogenase (ubiquinone) 1 alpha subcomplex subunit 4 [K03948]
NDUFA5 (136170584): NADH dehydrogenase (ubiquinone) 1 alpha subcomplex subunit 5 [K03949]
NDUFA6 (136174697): NADH dehydrogenase (ubiquinone) 1 alpha subcomplex subunit 6 [K03950]
NDUFA7 (136155785): NADH dehydrogenase (ubiquinone) 1 alpha subcomplex subunit 7 [K03951]
NDUFA8 (136163809): NADH dehydrogenase (ubiquinone) 1 alpha subcomplex subunit 8 [K03952]
NDUFA9 (136173161): NADH dehydrogenase (ubiquinone) 1 alpha subcomplex subunit 9 [K03953]
NDUFA10 (136155449): NADH dehydrogenase (ubiquinone) 1 alpha subcomplex subunit 10 [K03954]
NDUFAB1 (136158519): NADH dehydrogenase (ubiquinone) 1 alpha/beta subcomplex 1, acyl-carrier protein [K03955]
NDUFA11 (136166757): NADH dehydrogenase (ubiquinone) 1 alpha subcomplex subunit 11 [K03956]
NDUFB1 (136147519): NADH dehydrogenase (ubiquinone) 1 beta subcomplex subunit 1 [K03957]
NDUFB2 (136170753): NADH dehydrogenase (ubiquinone) 1 beta subcomplex subunit 2 [K03958]
NDUFB3 (136165004): NADH dehydrogenase (ubiquinone) 1 beta subcomplex subunit 3 [K03959]
NDUFB4 (136173537): NADH dehydrogenase (ubiquinone) 1 beta subcomplex subunit 4 [K03960]
NDUFB5 (136173527): NADH dehydrogenase (ubiquinone) 1 beta subcomplex subunit 5 [K03961]
NDUFB6 (136148762): NADH dehydrogenase (ubiquinone) 1 beta subcomplex subunit 6 [K03962]
NDUFB7 (136155634): NADH dehydrogenase (ubiquinone) 1 beta subcomplex subunit 7 [K03963]
NDUFB8 (136160055): NADH dehydrogenase (ubiquinone) 1 beta subcomplex subunit 8 [K03964]
NDUFB9 (136145215): NADH dehydrogenase (ubiquinone) 1 beta subcomplex subunit 9 [K03965]
NDUFB10 (136160423): NADH dehydrogenase (ubiquinone) 1 beta subcomplex subunit 10 [K03966]
NDUFC1 (136146117): NADH dehydrogenase (ubiquinone) 1 subunit C1 [K03967]
NDUFC2 (136169307): NADH dehydrogenase (ubiquinone) 1 subunit C2 [K03968]
C1QA (136163077): complement C1q subcomponent subunit A [K03986]
C1QB (136163079): complement C1q subcomponent subunit B [K03987]
C1QC (136164688): complement C1q subcomponent subunit C [K03988]
C5 (136176665): complement component 5 [K03994]
C6 (136146606): complement component 6 [K03995]
C7 (136146359): complement component 7 [K03996]
C8A (136164154): complement component 8 subunit alpha [K03997]
C8B (136164146): complement component 8 subunit beta [K03998]
C8G (136163059): complement component 8 subunit gamma [K03999]
C9 (136146653): complement component 9 [K04000]
PRKACB (136149744): protein kinase A [K04345; EC 2.7.11.11]
PRKACA (136155647): protein kinase A [K04345; EC 2.7.11.11]
PPP3CA (136147782): serine/threonine-protein phosphatase 2B catalytic subunit [K04348; EC 3.1.3.16]
PPP3CB (136159867): serine/threonine-protein phosphatase 2B catalytic subunit [K04348; EC 3.1.3.16]
PPP3CC (136176916): serine/threonine-protein phosphatase 2B catalytic subunit [K04348; EC 3.1.3.16]
MAPK1 (136145840): (RefSeq) mitogen-activated protein kinase 1 isoform X1 [K04371; EC 2.7.11.24]
MAPK3 (136160648): (RefSeq) mitogen-activated protein kinase 3 [K04371; EC 2.7.11.24]
ATF4 (136174284): cyclic AMP-dependent transcription factor ATF-4 [K04374]
IL1A (136164347): interleukin 1 alpha [K04383]
RAC1 (136160297): (RefSeq) ras-related C3 botulinum toxin substrate 1 isoform X1 [K04392]
CASP9 (136168501): caspase 9 [K04399; EC 3.4.22.62]
MAPK10 (136152807): mitogen-activated protein kinase 8/9/10 (c-Jun N-terminal kinase) [K04440; EC 2.7.11.24]
MAPK9 (136155485): mitogen-activated protein kinase 8/9/10 (c-Jun N-terminal kinase) [K04440; EC 2.7.11.24]
MAPK8 (136159918): mitogen-activated protein kinase 8/9/10 (c-Jun N-terminal kinase) [K04440; EC 2.7.11.24]
MAPK13 (136151288): p38 MAP kinase [K04441; EC 2.7.11.24]
MAPK14 (136151773): p38 MAP kinase [K04441; EC 2.7.11.24]
MAPK11 (136160594): p38 MAP kinase [K04441; EC 2.7.11.24]
MAPK12 (136175484): p38 MAP kinase [K04441; EC 2.7.11.24]
ATF2 (136165395): cyclic AMP-dependent transcription factor ATF-2 [K04450]
DDIT3 (136167294): DNA damage-inducible transcript 3 [K04452]
IL1B (136162876): interleukin 1 beta [K04519]
SOD1 (136152468): superoxide dismutase, Cu-Zn family [K04565; EC 1.15.1.1]
CACNA1B (136155205): voltage-dependent calcium channel N type alpha-1B [K04849]
CACNA1C (136173493): voltage-dependent calcium channel L type alpha-1C [K04850]
CACNA1D (136166740): voltage-dependent calcium channel L type alpha-1D [K04851]
CACNA1F (136153227): voltage-dependent calcium channel L type alpha-1F [K04853]
CACNA1S (136168641): voltage-dependent calcium channel L type alpha-1S [K04857]
ITPR1 (136166665): inositol 1,4,5-triphosphate receptor type 1 [K04958]
ITPR2 (136171442): inositol 1,4,5-triphosphate receptor type 2 [K04959]
ITPR3 (136151886): inositol 1,4,5-triphosphate receptor type 3 [K04960]
RYR1 (136161303): (RefSeq) ryanodine receptor 1 isoform X1 [K04961]
RYR2 (136159722): ryanodine receptor 2 [K04962]
RYR3 (136172605): ryanodine receptor 3 [K04963]
GRIN1 (136162617): glutamate receptor ionotropic, NMDA 1 [K05208]
GRIN2A (136158471): glutamate receptor ionotropic, NMDA 2A [K05209]
GRIN2B (136159674): glutamate receptor ionotropic, NMDA 2B [K05210]
GRIN2C (136149385): glutamate receptor ionotropic, NMDA 2C [K05211]
GRIN2D (136158856): glutamate receptor ionotropic, NMDA 2D [K05212]
GRIN3A (136176812): glutamate receptor ionotropic, NMDA 3A [K05213]
GRIN3B (136156063): glutamate receptor ionotropic, NMDA 3B [K05214]
IL6 (136171080): interleukin 6 [K05405]
PRNP (136159342): (RefSeq) major prion protein [K05634]
LAMC1 (136168555): laminin, gamma 1 [K05635]
FYN (136150648): tyrosine-protein kinase Fyn [K05703; EC 2.7.10.2]
VDAC1 (136156112): voltage-dependent anion channel protein 1 [K05862]
SLC25A31 (136145960): solute carrier family 25 (mitochondrial adenine nucleotide translocator), member 4/5/6/31 [K05863]
SLC25A5 (136153416): solute carrier family 25 (mitochondrial adenine nucleotide translocator), member 4/5/6/31 [K05863]
SLC25A6 (136153901): solute carrier family 25 (mitochondrial adenine nucleotide translocator), member 4/5/6/31 [K05863]
SLC25A4 (136176663): solute carrier family 25 (mitochondrial adenine nucleotide translocator), member 4/5/6/31 [K05863]
CREB1 (136164963): cyclic AMP-responsive element-binding protein 1 [K05870]
PRKCD (136166748): novel protein kinase C delta type [K06068; EC 2.7.11.13]
PPP3R1 (136164275): serine/threonine-protein phosphatase 2B regulatory subunit [K06268]
PPP3R2 (136176296): serine/threonine-protein phosphatase 2B regulatory subunit [K06268]
CAV1 (136171191): caveolin 1 [K06278]
NCAM2 (136152309): (RefSeq) neural cell adhesion molecule 2 isoform X1 [K06491]
NCAM1 (136174425): (RefSeq) neural cell adhesion molecule 1 isoform X1 [K06491]
ADRM1 (136159438): 26S proteasome regulatory subunit N13 [K06691]
PSMD9 (136145973): 26S proteasome regulatory subunit N4 [K06693]
136145967: tubulin alpha-3 chain [K07374]
TUBAL3 (136157845): (RefSeq) tubulin alpha chain-like 3 [K07374]
136163205: tubulin alpha-1D chain [K07374]
136164894: tubulin alpha-4A chain [K07374]
136167160: tubulin alpha-1A chain [K07374]
136167161: tubulin alpha-1C chain-like isoform X1 [K07374]
136167162: tubulin alpha-1C chain isoform X1 [K07374]
136167164: tubulin alpha-1B chain [K07374]
136173682: tubulin alpha-8 chain isoform X1 [K07374]
TUBB2B (136151400): (RefSeq) tubulin beta-2B chain [K07375]
TUBB (136151868): (RefSeq) tubulin beta chain [K07375]
TUBB2A (136151902): (RefSeq) tubulin beta-2A chain [K07375]
TUBB4A (136155800): (RefSeq) tubulin beta-4A chain [K07375]
TUBB1 (136157166): (RefSeq) tubulin beta-1 chain [K07375]
136157441: tubulin beta-3 chain [K07375]
TUBB4B (136163585): (RefSeq) tubulin beta-4B chain [K07375]
136164548: tubulin beta-4B chain-like isoform X1 [K07375]
TUBB6 (136166422): (RefSeq) tubulin beta-6 chain [K07375]
RAC2 (136159400): Ras-related C3 botulinum toxin substrate 2 [K07860]
CYBA (136158648): cytochrome b-245, alpha polypeptide [K08009]
NCF2 (136169193): neutrophil cytosolic factor 2 [K08010]
NCF1 (136160741): neutrophil cytosolic factor 1 [K08011]
NCF4 (136159346): neutrophil cytosolic factor 4 [K08012]
EIF2AK3 (136164343): eukaryotic translation initiation factor 2-alpha kinase 3 [K08860; EC 2.7.11.1]
CREB5 (136170738): cyclic AMP-responsive element-binding protein 5 [K09047]
CREB3 (136148690): cyclic AMP-responsive element-binding protein 3 [K09048]
CREB3L4 (136161469): cyclic AMP-responsive element-binding protein 3 [K09048]
CREB3L3 (136166842): cyclic AMP-responsive element-binding protein 3 [K09048]
CREB3L2 (136170685): cyclic AMP-responsive element-binding protein 3 [K09048]
CREB3L1 (136174151): cyclic AMP-responsive element-binding protein 3 [K09048]
ATF6B (136151677): cyclic AMP-dependent transcription factor ATF-6 beta [K09049]
EGR1 (136156157): early growth response protein 1 [K09203]
HSPA5 (136163777): (RefSeq) endoplasmic reticulum chaperone BiP [K09490; EC 5.6.1.10]
STIP1 (136169678): stress-induced-phosphoprotein 1 [K09553]
PPIF (136158126): peptidyl-prolyl isomerase F (cyclophilin D) [K09565; EC 5.2.1.8]
KIF5B (136159231): (RefSeq) kinesin-1 heavy chain isoform X1 [K10396; EC 5.6.1.3]
KIF5C (136165297): (RefSeq) kinesin heavy chain [K10396; EC 5.6.1.3]
KIF5A (136166161): (RefSeq) kinesin heavy chain isoform X1 [K10396; EC 5.6.1.3]
KLC1 (136146913): kinesin light chain [K10407]
KLC4 (136151687): kinesin light chain [K10407]
KLC3 (136161453): kinesin light chain [K10407]
KLC2 (136169760): kinesin light chain [K10407]
SEM1 (136171002): 26 proteasome complex subunit DSS1 [K10881]
NDUFB11 (136153261): NADH dehydrogenase (ubiquinone) 1 beta subcomplex subunit 11 [K11351]
136161767: NADH dehydrogenase (ubiquinone) 1 alpha subcomplex subunit 12 [K11352]
NDUFA12 (136167058): NADH dehydrogenase (ubiquinone) 1 alpha subcomplex subunit 12 [K11352]
136172672: NADH dehydrogenase (ubiquinone) 1 alpha subcomplex subunit 12 [K11352]
NDUFA13 (136155528): NADH dehydrogenase (ubiquinone) 1 alpha subcomplex subunit 13 [K11353]
CCL5 (136149712): C-C motif chemokine 5 [K12499]
CAV2 (136170739): caveolin 2 [K12958]
CAV3 (136166659): caveolin 3 [K12959]
VDAC2 (136159888): voltage-dependent anion channel protein 2 [K15040]
VDAC3 (136176499): voltage-dependent anion channel protein 3 [K15041]
MCU (136159849): calcium uniporter protein, mitochondrial [K20858]
CYBB (136153182): NADPH oxidase 2 [K21421; EC 1.-.-.-]
